One subsystem of 1816684.3 (emmamglass/ProbioticsAndWomensHealth), a genome-scale metabolic model of Corynebacterium pacaense: 15 reactions and 13 genes.
The model file names no subsystems; reactions are grouped by the subsystem or pathway that their identifiers have in BiGG, VMH, KEGG or MetaCyc, so a group may be only a fragment of its pathway.
Identifiers like naj:B1756_10535 are KEGG genes, often of other species, which seem to stand in for this genome's matching genes.

1. RXN-6321, EC 2.1.2.10
   5-Formyltetrahydrofolate + H+ → H2O + 5-10-Methenyltetrahydrofolate  (cytosol)
   Genes: naj:B1756_10535

2. N2-Formyl-N1-(5-phospho-D-ribosyl)glycinamide formyltransferase, EC 2.1.2.2
   N-Formyl-GAR + 2 H+ + Tetrahydrofolate ⇌ 5-10-Methenyltetrahydrofolate + GAR + H2O  (cytosol)
   Genes: cef:CE0936 or cgj:AR0_13395

3. Methenyltetrahydrofolate Cyclohydrolase, EC 3.5.4.9
   H+ + 10-Formyltetrahydrofolate ⇌ H2O + 5-10-Methenyltetrahydrofolate  (cytosol)
   Genes: cef:CE0659

4. Methylenetetrahydrofolate Dehydrogenase (Nadp+), EC 1.5.1.5
   NADPH + 5-10-Methenyltetrahydrofolate ⇌ NADP + 5-10-Methylenetetrahydrofolate  (cytosol)
   Genes: cef:CE0659

5. 5-Methyltetrahydrofolate:Nad+ Oxidoreductase, EC 1.5.1.20
   NADH + H+ + 5-10-Methylenetetrahydrofolate ⇌ NAD + 5-Methyltetrahydrofolate  (cytosol)
   Genes: bbar:RHAL1_02630 or ccn:H924_09145

6. 5,10-methylenetetrahydrofolate reductase (FADH)-(NADP), EC 1.5.1.20
   NADPH + H+ + 5-10-Methylenetetrahydrofolate ⇌ NADP + 5-Methyltetrahydrofolate  (cytosol)
   Genes: bbar:RHAL1_02630 or ccn:H924_09145

7. 5-Formyltetrahydrofolate Cyclo-Ligase, EC 6.3.3.2
   ATP + 5-Formyltetrahydrofolate → ADP + Phosphate + 5-10-Methenyltetrahydrofolate  (cytosol)
   Genes: lpil:LIP_0154 or cdx:CDES_04415

8. 10-Formyltetrahydrofolate:L-methionyl-tRNA N-formyltransferase, EC 2.1.2.9
   10-Formyltetrahydrofolate + L-Methionyl-tRNA ⇌ Tetrahydrofolate + N-Formylmethionyl-tRNA + H+  (cytosol)
   Genes: tmr:Tmar_0918 or thef:E1B22_08265 or cgl:NCgl1538

9. 5,6,7,8-Tetrahydrofolate:Nadp+ Oxidoreductase, EC 1.5.1.3
   Folate + 2 NADPH + 2 H+ ⇌ 2 NADP + Tetrahydrofolate  (cytosol)
   Genes: cef:CE0918

10. 5,6,7,8-tetrahydrofolate:NADP+ oxidoreductase, EC 1.5.1.3
   NADP + Tetrahydrofolate ⇌ NADPH + H+ + Dihydrofolate  (cytosol)
   Genes: cef:CE0918

11. Dihydrofolate:NAD+ oxidoreductase, EC 1.5.1.3
   Dihydrofolate + NAD ⇌ NADH + H+ + Folate  (cytosol)
   Genes: cef:CE0918

12. 5,6,7,8-Tetrahydrofolate:NAD+ oxidoreductase, EC 1.5.1.3
   2 NAD + Tetrahydrofolate ⇌ 2 NADH + 2 H+ + Folate  (cytosol)
   Genes: cef:CE0918

13. Dihydrofolate:NADP+ oxidoreductase, EC 1.5.1.3
   NADP + Dihydrofolate ⇌ NADPH + H+ + Folate  (cytosol)
   Genes: cef:CE0918

14. 5,6,7,8-Tetrahydrofolate:NAD+ oxidoreductase, EC 1.5.1.3
   NADH + H+ + Dihydrofolate ⇌ NAD + Tetrahydrofolate  (cytosol)
   Genes: cef:CE0918

15. Formate--Tetrahydrofolate Ligase, EC 6.3.4.3
   ATP + Formate + Tetrahydrofolate ⇌ ADP + Phosphate + 10-Formyltetrahydrofolate  (cytosol)
   Genes: asac:ATHSA_0965

Genes: tmr:Tmar_0918, thef:E1B22_08265, cgl:NCgl1538, cef:CE0918, cef:CE0936, cgj:AR0_13395, bbar:RHAL1_02630, ccn:H924_09145, naj:B1756_10535, asac:ATHSA_0965, lpil:LIP_0154, cdx:CDES_04415, cef:CE0659

Subsystem: One carbon pool by folate